One subsystem of Minicystis-rosea (paromita98/RECONSTRUCTION-OF-GENOME-SCALE-METABOLIC-MODEL), a genome-scale metabolic model of Minicystis rosea: 4 reactions and 8 genes.

1. ATP phosphohydrolase (protein-secreting), EC 7.1.2.2, 3.6.3.14
   H2O + ATP => H+ + ADP + Phosphate  (cytosol)
   Genes: NZ_CP016211_1_11247843_11249516 or NZ_CP016211_1_10067800_10068834 or NZ_CP016211_1_12942304_12941300 or NZ_CP016211_1_139702_138959 or NZ_CP016211_1_3291309_3293051 or NZ_CP016211_1_5379507_5378080 or NZ_CP016211_1_9443324_9441858

2. UDP-N-acetyl-D-glucosamine 2-epimerase, EC 5.1.3.14
   H2O + UDP-N-acetylglucosamine => UDP + N-Acetyl-D-mannosamine  (cytosol)
   Genes: NZ_CP016211_1_14647292_14648353

3. UDP-N-acetyl-D-glucosamine 2-epimerase, EC 5.1.3.14
   UDP-N-acetylglucosamine <=> UDP-N-acetyl-D-mannosamine  (cytosol)
   Genes: NZ_CP016211_1_14647292_14648353

4. N-acetyl-D-mannosamine N-acetylmannosaminohydrolase, EC 5.1.3.14
   H2O + UDP-N-acetyl-D-mannosamine => UDP + N-Acetyl-D-mannosamine  (cytosol)
   Genes: NZ_CP016211_1_14647292_14648353

Genes: NZ_CP016211_1_11247843_11249516, NZ_CP016211_1_10067800_10068834, NZ_CP016211_1_12942304_12941300, NZ_CP016211_1_139702_138959, NZ_CP016211_1_3291309_3293051, NZ_CP016211_1_5379507_5378080, NZ_CP016211_1_9443324_9441858, NZ_CP016211_1_14647292_14648353

Subsystem: poly(ribitol phosphate) wall teichoic acid biosynthesis I (B. subtilis)